DTDP-L-rhamnose biosynthesis in Belliella pelovolcani

Class: Carbohydrate biosynthesis. Proteins placed by automatic annotation (unreviewed entries).

Member: dTDP-4-dehydrorhamnose 3,5-epimerase (EC 5.1.3.13). Genes: SAMN05421761_10266 (A0A1N7KGT1)
  dTDP-4-dehydro-6-deoxy-alpha-D-glucose = dTDP-4-dehydro-beta-L-rhamnose [RHEA:16969]
Member: dTDP-4-dehydrorhamnose reductase (EC 1.1.1.133). Genes: SAMN05421761_105187 (A0A1N7M863)
  dTDP-beta-L-rhamnose + NADP(+) = dTDP-4-dehydro-beta-L-rhamnose + NADPH + H(+) [RHEA:21796]
